Organism: Malus domestica
Source: MapMan bin assignment (PLAZA 5.0)

Genes assigned to this bin (8):
MD07G1077500, MD11G1185000, MD07G1077400, MD14G1156100, MD06G1140600, MD03G1071800, MD11G1075900, MD03G1165700

MapMan bin: Lipid metabolism > lipid degradation > phospholipase activities > phospholipase C activities > phospholipase C (nPLC)
Identifier: 5.7.2.3.1
Parent bin: Lipid metabolism > lipid degradation > phospholipase activities > phospholipase C activities
